Pathway: Carbon fixation in photosynthetic organisms - Halosimplex pelagicum
KEGG pathway hpel00710
Organism: Halosimplex pelagicum (Prokaryotes > Archaea > Methanobacteriota > Halosimplex)
Genes are placed on KEGG's reference pathway by orthology. The organism may not use every step.
Class: Metabolism > Energy metabolism

CAM (Crassulacean acid metabolism), dark (module M00168, complete in this genome):
1. Phosphoenolpyruvate + CO2 => Oxaloacetate. Orthophosphate + Oxaloacetate <=> H2O + Phosphoenolpyruvate + CO2 (R00345, EC 4.1.1.31). Catalysed by phosphoenolpyruvate carboxylase: ppc (HZS54_19205).
2. Oxaloacetate => (S)-Malate. (S)-Malate + NAD+ <=> Oxaloacetate + NADH + H+ (R00342, EC 1.1.1.37). Catalysed by malate dehydrogenase: HZS54_03735.

Further reactions:
* 3-Phospho-D-glycerate => 3-Phospho-D-glyceroyl phosphate. ATP + 3-Phospho-D-glycerate <=> ADP + 3-Phospho-D-glyceroyl phosphate (R01512, EC 2.7.2.3). Catalysed by phosphoglycerate kinase: HZS54_25125.
* 3-Phospho-D-glyceroyl phosphate => D-Glyceraldehyde 3-phosphate. D-Glyceraldehyde 3-phosphate + Orthophosphate + NAD+ <=> 3-Phospho-D-glyceroyl phosphate + NADH + H+ (R01061, EC 1.2.1.12, 1.2.1.59). Catalysed by glyceraldehyde 3-phosphate dehydrogenase (phosphorylating): gap (HZS54_25110); glyceraldehyde-3-phosphate dehydrogenase (NAD(P)+) (phosphorylating): HZS54_25145.
* 3-Phospho-D-glyceroyl phosphate => D-Glyceraldehyde 3-phosphate. D-Glyceraldehyde 3-phosphate + Orthophosphate + NADP+ <=> 3-Phospho-D-glyceroyl phosphate + NADPH + H+ (R01063, EC 1.2.1.59). Catalysed by glyceraldehyde-3-phosphate dehydrogenase (NAD(P)+) (phosphorylating): HZS54_25145.
* D-Glyceraldehyde 3-phosphate <=> Glycerone phosphate (R01015, EC 5.3.1.1). Catalysed by triosephosphate isomerase (TIM): tpiA (HZS54_18250).
* D-Glyceraldehyde 3-phosphate + Glycerone phosphate => D-Fructose 1,6-bisphosphate. D-Fructose 1,6-bisphosphate <=> Glycerone phosphate + D-Glyceraldehyde 3-phosphate (R01068, EC 4.1.2.13). Catalysed by fructose-bisphosphate aldolase, class I: HZS54_13745.
* D-Fructose 1,6-bisphosphate => D-Fructose 6-phosphate. D-Fructose 1,6-bisphosphate + H2O <=> D-Fructose 6-phosphate + Orthophosphate (R00762, EC 3.1.3.11). Catalysed by fructose-1,6-bisphosphatase I: HZS54_13750.
* D-Erythrose 4-phosphate + Glycerone phosphate => Sedoheptulose 1,7-bisphosphate. Sedoheptulose 1,7-bisphosphate <=> Glycerone phosphate + D-Erythrose 4-phosphate (R01829, EC 4.1.2.13). Catalysed by fructose-bisphosphate aldolase, class I: HZS54_13745.
* D-Ribose 5-phosphate <=> D-Ribulose 5-phosphate (R01056, EC 5.3.1.6). Catalysed by ribose 5-phosphate isomerase A: rpiA (HZS54_00170).
* Oxaloacetate => Phosphoenolpyruvate. ATP + Oxaloacetate <=> ADP + Phosphoenolpyruvate + CO2 (R00341, EC 4.1.1.49). Catalysed by phosphoenolpyruvate carboxykinase (ATP): HZS54_21760.
* (S)-Malate <=> Pyruvate + CO2. (S)-Malate + NADP+ <=> Pyruvate + CO2 + NADPH + H+ (R00216, EC 1.1.1.40). Catalysed by malate dehydrogenase (oxaloacetate-decarboxylating)(NADP+): HZS54_14145, HZS54_19865.

Modules complete in this genome:
* CAM (Crassulacean acid metabolism), dark (M00168)
